FMN biosynthesis in Streptomyces klenkii

Class: Cofactor biosynthesis. Proteins placed by automatic annotation (unreviewed entries).

Sub-pathway: FMN from riboflavin (ATP route)
Step 1 of 1: riboflavin kinase (EC 2.7.1.26); FAD synthase (EC 2.7.7.2). Genes: D7231_32695 (A0A3B0AL70)
  riboflavin + ATP = FMN + ADP + H(+) [RHEA:14357]
  FMN + ATP + H(+) = FAD + diphosphate [RHEA:17237]
